A KEGG organism pathway
Organism: Candidatus Chazhemtobacterium aquaticus (Prokaryotes > Bacteria > Bacteria incertae sedis > Chazhemtobacterium)
Genes are placed on KEGG's reference pathway by orthology. The organism may not use every step.
Only part of this genome's gene assignments is listed here.

Reactions:
D-Glucose 1-phosphate => dTDP-glucose. dTTP + D-Glucose 1-phosphate <=> Diphosphate + dTDP-glucose (R02328, EC 2.7.7.24). Catalysed by glucose-1-phosphate thymidylyltransferase: MICH65_0799.

This pathway is Streptomycin biosynthesis - Candidatus Chazhemtobacterium aquaticus.
KEGG pathway caqa00521
Class: Metabolism > Biosynthesis of other secondary metabolites

Streptomycin is an aminocyclitol-aminoglycoside antibiotic produced by Streptomyces griseus. Streptomycin consists of aminocyclitol (streptidine), 6-deoxyhexose (streptose), and N-methyl-L-glucosamine moieties, which are formed by independent biosynthetic pathways. All of the moieties are derived from D-glucose. The streptidine moiety is synthesized via myo-inositol, which is then oxidized at C-1 and transaminated to give scyllo-inosamine. After phosphorylation, the compound is transamidinated by arginine. The same procedure is repeated at the C-3 position. The streptose moiety is made from D-glucose via a dTDP-glucose pathway. The exact biosynthetic route for the N-methyl-L-glucosamine moiety is unknown, though the biosynthetic gene cluster have been proposed.
